Organism: Chiloscyllium punctatum. Proteins placed by automatic annotation (unreviewed entries).

Sub-pathway: L-glutamate 5-semialdehyde from L-glutamate
Step 2 of 2: glutamate-5-semialdehyde dehydrogenase (EC 1.2.1.41); glutamate 5-kinase (EC 2.7.2.11). Genes: chiPu_0019592 (A0A401RSJ9)
  L-glutamate 5-semialdehyde + phosphate + NADP(+) = L-glutamyl 5-phosphate + NADPH + H(+) [RHEA:19541]
  L-glutamate + ATP = L-glutamyl 5-phosphate + ADP [RHEA:14877]

Sub-pathway: L-glutamate 5-semialdehyde from L-ornithine
Step 1 of 1: ornithine aminotransferase (EC 2.6.1.13). Genes: chiPu_0008615 (A0A401SIE1)
  a 2-oxocarboxylate + L-ornithine = L-glutamate 5-semialdehyde + an L-alpha-amino acid [RHEA:13877]
  L-ornithine + 2-oxoglutarate = L-glutamate 5-semialdehyde + L-glutamate [RHEA:25160]

Sub-pathway: L-proline from L-glutamate 5-semialdehyde
Step 1 of 1: pyrroline-5-carboxylate reductase (EC 1.5.1.2). Genes: chiPu_0018610 (A0A401RP11), chiPu_0016100 (A0A401T4K1)
  L-proline + NADP(+) = (S)-1-pyrroline-5-carboxylate + NADPH + 2 H(+) [RHEA:14109]
  L-proline + NAD(+) = (S)-1-pyrroline-5-carboxylate + NADH + 2 H(+) [RHEA:14105]

Pathway: L-proline biosynthesis (amino-acid biosynthesis) in Chiloscyllium punctatum.
